Transport reactions in Haemonchus contortus (part 7 of 15)
Subsystem of Haecon_GEMv07 (haecon-GEM), a genome-scale metabolic model of Haemonchus contortus. It holds 3365 reactions and 250 genes.

- NH3 [cytosol] ⇌ NH3 [extracellular]. MAR04873, encoded by V3C99_016113. PMID 3888072.
- uracil [cytosol] ⇌ uracil [extracellular]. MAR04882, encoded by V3C99_006581 or V3C99_006620. PMID 12838422, 168203, 3728675, 8438778, 12006583, 14747464, 16595656, 17187757, 17279066, 6778226, 7479738, 7419607, 1260500.
- H2O [cytosol] ⇌ H2O [extracellular]. MAR04885, encoded by V3C99_013343 or V3C99_013863. PMID 3888072, 4684694.
- O2 [cytosol] ⇌ O2 [extracellular]. MAR04896, no gene assigned.
- 3 Na+ [extracellular] + Pi [extracellular] → 3 Na+ [cytosol] + Pi [cytosol]. MAR04910, encoded by V3C99_015001 or V3C99_017762. PMID 12750889, 12759754, 12806205, 12811560.
- 2 Na+ [extracellular] + Pi [extracellular] → 2 Na+ [cytosol] + Pi [cytosol]. MAR04912, encoded by V3C99_015001 or V3C99_017762.
- CO2 [cytosol] ⇌ CO2 [extracellular]. MAR04919, no gene assigned. PMID 3888072, 911815.
- acetaldehyde [cytosol] ⇌ acetaldehyde [extracellular]. MAR04948, no gene assigned.
- urea [cytosol] ⇌ urea [extracellular]. MAR04949, encoded by V3C99_013343. PMID 10505683, 10747366, 11546670, 12571750, 12856182, 8514890, 9124577.
- nicotinamide [cytosol] ⇌ nicotinamide [extracellular]. MAR04969, no gene assigned. PMID 17928533.
- thymine [cytosol] ⇌ thymine [extracellular]. MAR04980, encoded by V3C99_006581 or V3C99_006620. PMID 12838422, 168203, 3728675, 8438778, 12006583, 14747464, 16595656, 17187757, 17279066, 6778226, 7479738, 7419607, 1260500.
- sarcosine [cytosol] ⇌ sarcosine [extracellular]. MAR04982, no gene assigned. PMID 11004451, 4684694, 5096515, 7388024.
- guanine [cytosol] ⇌ guanine [extracellular]. MAR04985, encoded by V3C99_006581 or V3C99_006620. PMID 12838422, 168203, 3728675, 8438778, 12006583, 14747464, 16595656, 17187757, 17279066, 6778226, 7479738, 7419607, 1260500.
- H2S [cytosol] ⇌ H2S [extracellular]. MAR04990, no gene assigned.
- pyridoxine [cytosol] ⇌ pyridoxine [extracellular]. MAR04993, no gene assigned. PMID 14977409.
- glucosamine [extracellular] → glucosamine [cytosol]. MAR04996, encoded by V3C99_013641. PMID 12750891.
- histamine [cytosol] ⇌ histamine [extracellular]. MAR04999, encoded by V3C99_005356. PMID 12883891.
- ethanol [cytosol] ⇌ ethanol [extracellular]. MAR05000, no gene assigned.
- ribitol [cytosol] ⇌ ribitol [extracellular]. MAR05002, no gene assigned. PMID 15234337.
- NO [cytosol] ⇌ NO [extracellular]. MAR05009, no gene assigned.
- pyridoxamine [cytosol] ⇌ pyridoxamine [extracellular]. MAR05010, no gene assigned. PMID 14977409.
- methylglyoxal [cytosol] ⇌ methylglyoxal [extracellular]. MAR05011, no gene assigned.
- D-3-amino-isobutanoate [cytosol] → D-3-amino-isobutanoate [extracellular]. MAR05020, no gene assigned.
- NH4+ [cytosol] ⇌ NH4+ [extracellular]. MAR05023, encoded by V3C99_016113.
- albumin [cytosol] ⇌ albumin [extracellular]. MAR05198, no gene assigned. PMID 15843442, 2396980, 3578517, 9160046.
- albumin [extracellular] → albumin [lysosome]. MAR05197, no gene assigned. PMID 15843442, 2396980, 3578517, 9160046.
- antichymotrypsin [cytosol] ⇌ antichymotrypsin [extracellular]. MAR05200, no gene assigned.
- antichymotrypsin [extracellular] → antichymotrypsin [lysosome]. MAR05199, no gene assigned.
- antitrypsin [cytosol] ⇌ antitrypsin [extracellular]. MAR05202, no gene assigned. PMID 12023832, 15843442, 2396980, 3578517, 7544533, 9160046.
- antitrypsin [extracellular] → antitrypsin [lysosome]. MAR05201, no gene assigned. PMID 12023832, 15843442, 2396980, 3578517, 7544533, 9160046.
- apoA1 [cytosol] ⇌ apoA1 [extracellular]. MAR05206, no gene assigned. PMID 15976321, 16680030.
- apoA1 [extracellular] → apoA1 [lysosome]. MAR05204, no gene assigned. PMID 12006608.
- fibrinogen [cytosol] ⇌ fibrinogen [extracellular]. MAR05213, no gene assigned. PMID 10766195, 11460506, 18676163, 2695254.
- fibrinogen [extracellular] → fibrinogen [lysosome]. MAR05212, no gene assigned. PMID 10766195, 11460506, 18676163, 2695254.
- haptoglobin [cytosol] ⇌ haptoglobin [extracellular]. MAR05215, no gene assigned.
- haptoglobin [extracellular] → haptoglobin [lysosome]. MAR05214, no gene assigned.
- plasminogen [cytosol] ⇌ plasminogen [extracellular]. MAR05216, no gene assigned.
- plasminogen [extracellular] → plasminogen [lysosome]. MAR05217, no gene assigned.
- prothrombin [cytosol] ⇌ prothrombin [extracellular]. MAR05219, no gene assigned.
- prothrombin [extracellular] → prothrombin [lysosome]. MAR05218, no gene assigned.
- [apotransferin] [cytosol] ⇌ [apotransferin] [extracellular]. MAR05221, no gene assigned.
- [apotransferin] [extracellular] → [apotransferin] [lysosome]. MAR05220, no gene assigned.
- LPL [cytosol] ⇌ LPL [extracellular]. MAR05231, no gene assigned.
- HDL remnant [extracellular] → HDL remnant [lysosome]. MAR05232, no gene assigned.
- HDL [endoplasmic reticulum] → HDL [extracellular]. MAR05236, no gene assigned.
- LDL remnant [extracellular] → LDL remnant [lysosome]. MAR05237, no gene assigned.
- LDL [endoplasmic reticulum] → LDL [extracellular]. MAR05240, no gene assigned.
- chylomicron remnant [extracellular] → chylomicron remnant [lysosome]. MAR05246, encoded by V3C99_013531.
- methanol [cytosol] ⇌ methanol [extracellular]. MAR05296, no gene assigned.
- ATP [cytosol] ⇌ ATP [extracellular]. MAR05303, no gene assigned. PMID 10913128, 11147574, 11557556, 12269403, 14613890, 15210701, 15958381, 17124168, 179827, 18697206, 3031070, 3244197, 9305892.
- ATP [cytosol] + H2O [cytosol] + 2 K+ [extracellular] + 3 Na+ [cytosol] → ADP [cytosol] + H+ [cytosol] + 2 K+ [cytosol] + 3 Na+ [extracellular] + Pi [cytosol]. MAR05429, encoded by V3C99_015570 and V3C99_017689. PMID 2835623, 6258180.
- H+ [cytosol] + Na+ [extracellular] → H+ [extracellular] + Na+ [cytosol]. MAR05430, encoded by V3C99_009975 or V3C99_011916 or V3C99_017331.
- bilirubin [extracellular] → bilirubin [cytosol]. MAR05440, no gene assigned. PMID 12883891, 12856180, 11023036, 1554704, 18021224, 4553030, 793184, 8725559, 8781017, 12739169.
- bilirubin [cytosol] ⇌ bilirubin [endoplasmic reticulum]. MAR04765, no gene assigned. PMID 12883891, 12856180, 11023036, 1554704, 18021224, 4553030, 793184, 8725559, 8781017, 12739169.
- ATP [cytosol] + GSH [cytosol] + H2O [cytosol] → ADP [cytosol] + GSH [extracellular] + H+ [cytosol] + Pi [cytosol]. MAR05442, encoded by V3C99_019165.
- ATP [cytosol] + glutathionyl-leukotriene C4 [cytosol] + H2O [cytosol] → ADP [cytosol] + glutathionyl-leukotriene C4 [extracellular] + H+ [cytosol] + Pi [cytosol]. MAR05443, encoded by V3C99_019165.
- ATP [cytosol] + H2O [cytosol] + S-glutathionyl-2-4-dinitrobenzene [cytosol] → ADP [cytosol] + H+ [cytosol] + Pi [cytosol] + S-glutathionyl-2-4-dinitrobenzene [extracellular]. MAR05444, encoded by V3C99_019165.
- ATP [cytosol] + H2O [cytosol] + S-glutathionyl-ethacrynic acid [cytosol] → ADP [cytosol] + H+ [cytosol] + Pi [cytosol] + S-glutathionyl-ethacrynic acid [extracellular]. MAR05445, encoded by V3C99_019165.
- citrate [extracellular] + H+ [extracellular] → citrate [cytosol] + H+ [cytosol]. MAR05993, no gene assigned.
- citrate [extracellular] + 3 Na+ [extracellular] → citrate [cytosol] + 3 Na+ [cytosol]. MAR05996, encoded by V3C99_007156. PMID 12739168, 12915942.
- acetylcholine [cytosol] ⇌ acetylcholine [extracellular]. MAR06245, encoded by V3C99_005356. PMID 12883891.
- prostaglandin E2 [extracellular] → prostaglandin E2 [cytosol]. MAR06246, encoded by V3C99_005356. PMID 12883891, 12856180, 11023036, 1554704, 18021224, 4553030, 793184, 8725559, 8781017, 12739169.
- prostaglandin F2alpha [extracellular] → prostaglandin F2alpha [cytosol]. MAR06247, encoded by V3C99_005356. PMID 12883891, 12856180, 11023036, 1554704, 18021224, 4553030, 793184, 8725559, 8781017, 12739169.
- bilirubin-bisglucuronoside [cytosol] ⇌ bilirubin-bisglucuronoside [extracellular]. MAR06250, encoded by V3C99_016859. PMID 12883891, 12856180, 11023036, 1554704, 18021224, 4553030, 793184, 8725559, 8781017, 12739169.
- LTD4 [cytosol] ⇌ LTD4 [extracellular]. MAR06251, no gene assigned. PMID 12883891, 12856180, 11023036, 1554704, 18021224, 4553030, 793184, 8725559, 8781017, 12739169.
- thromboxane B2 [cytosol] ⇌ thromboxane B2 [extracellular]. MAR06253, encoded by V3C99_016859. PMID 12883891, 12856180, 11023036, 1554704, 18021224, 4553030, 793184, 8725559, 8781017, 12739169.
- leukotriene A4 [cytosol] ⇌ leukotriene A4 [extracellular]. MAR06254, encoded by V3C99_016859. PMID 12883891, 12856180, 11023036, 1554704, 18021224, 4553030, 793184, 8725559, 8781017, 12739169.
- leukotriene B4 [cytosol] ⇌ leukotriene B4 [extracellular]. MAR06255, encoded by V3C99_016859. PMID 12883891, 12856180, 11023036, 1554704, 18021224, 4553030, 793184, 8725559, 8781017, 12739169.
- leukotriene F4 [cytosol] ⇌ leukotriene F4 [extracellular]. MAR06256, encoded by V3C99_016859. PMID 12883891, 12856180, 11023036, 1554704, 18021224, 4553030, 793184, 8725559, 8781017, 12739169.
- reverse triiodthyronine [cytosol] ⇌ reverse triiodthyronine [extracellular]. MAR06257, encoded by V3C99_001827. PMID 12883891, 12856180, 11023036, 1554704, 18021224, 4553030, 793184, 8725559, 8781017, 12739169.
- bilirubin-monoglucuronoside [cytosol] ⇌ bilirubin-monoglucuronoside [extracellular]. MAR06258, encoded by V3C99_016859. PMID 12883891, 12856180, 11023036, 1554704, 18021224, 4553030, 793184, 8725559, 8781017, 12739169.
- prostaglandin A1 [cytosol] ⇌ prostaglandin A1 [extracellular]. MAR06259, encoded by V3C99_016859. PMID 12883891, 12856180, 11023036, 1554704, 18021224, 4553030, 793184, 8725559, 8781017, 12739169.
- prostaglandin B1 [cytosol] ⇌ prostaglandin B1 [extracellular]. MAR06261, encoded by V3C99_016859. PMID 12883891, 12856180, 11023036, 1554704, 18021224, 4553030, 793184, 8725559, 8781017, 12739169.
- prostaglandin B2 [cytosol] ⇌ prostaglandin B2 [extracellular]. MAR06262, encoded by V3C99_016859. PMID 12883891, 12856180, 11023036, 1554704, 18021224, 4553030, 793184, 8725559, 8781017, 12739169.
- prostaglandin C1 [cytosol] ⇌ prostaglandin C1 [extracellular]. MAR06263, encoded by V3C99_016859. PMID 12883891, 12856180, 11023036, 1554704, 18021224, 4553030, 793184, 8725559, 8781017, 12739169.
- prostaglandin C2 [cytosol] ⇌ prostaglandin C2 [extracellular]. MAR06264, encoded by V3C99_016859. PMID 12883891, 12856180, 11023036, 1554704, 18021224, 4553030, 793184, 8725559, 8781017, 12739169.
- prostaglandin D1 [cytosol] ⇌ prostaglandin D1 [extracellular]. MAR06265, encoded by V3C99_016859. PMID 12883891, 12856180, 11023036, 1554704, 18021224, 4553030, 793184, 8725559, 8781017, 12739169.
- prostaglandin D3 [cytosol] ⇌ prostaglandin D3 [extracellular]. MAR06267, encoded by V3C99_016859. PMID 12883891, 12856180, 11023036, 1554704, 18021224, 4553030, 793184, 8725559, 8781017, 12739169.
- prostaglandin F1alpha [cytosol] ⇌ prostaglandin F1alpha [extracellular]. MAR06270, encoded by V3C99_016859. PMID 12883891, 12856180, 11023036, 1554704, 18021224, 4553030, 793184, 8725559, 8781017, 12739169.
- prostaglandin F2beta [cytosol] ⇌ prostaglandin F2beta [extracellular]. MAR06271, encoded by V3C99_016859. PMID 12883891, 12856180, 11023036, 1554704, 18021224, 4553030, 793184, 8725559, 8781017, 12739169.
- prostaglandin G2 [cytosol] ⇌ prostaglandin G2 [extracellular]. MAR06272, encoded by V3C99_016859. PMID 12883891, 12856180, 11023036, 1554704, 18021224, 4553030, 793184, 8725559, 8781017, 12739169.
- prostaglandin H2 [cytosol] ⇌ prostaglandin H2 [extracellular]. MAR06273, encoded by V3C99_016859. PMID 12883891, 12856180, 11023036, 1554704, 18021224, 4553030, 793184, 8725559, 8781017, 12739169.
- ATP [cytosol] + H2O [cytosol] + sulfotaurolithocholate [cytosol] → ADP [cytosol] + H+ [cytosol] + Pi [cytosol] + sulfotaurolithocholate [extracellular]. MAR06392, encoded by V3C99_017265. PMID 17404808.
- alpha-tocotrienol [cytosol] ⇌ alpha-tocotrienol [extracellular]. MAR06424, no gene assigned.
- gamma-tocotrienol [extracellular] → gamma-tocotrienol [cytosol]. MAR06439, no gene assigned.
- gamma-tocotrienol [cytosol] ⇌ gamma-tocotrienol [endoplasmic reticulum]. MAR06440, no gene assigned.
- gamma-tocopherol [cytosol] ⇌ gamma-tocopherol [extracellular]. MAR06462, no gene assigned.
- alpha-tocopherol [cytosol] ⇌ alpha-tocopherol [extracellular]. MAR06474, encoded by V3C99_001444 and V3C99_019077.
- FAD [cytosol] ⇌ FAD [extracellular]. MAR06512, encoded by V3C99_005618 or V3C99_005619 or V3C99_007982 or V3C99_010606 or V3C99_010675 or V3C99_014689 or V3C99_016689. PMID 14977409, 17466261.
- hydrogen-cyanide [cytosol] ⇌ hydrogen-cyanide [extracellular]. MAR06516, no gene assigned.
- benzo[a]pyrene [extracellular] → benzo[a]pyrene [cytosol]. MAR07109, no gene assigned.
- naphthalene [extracellular] → naphthalene [cytosol]. MAR07111, no gene assigned.
- aflatoxin B1 [extracellular] → aflatoxin B1 [cytosol]. MAR07113, no gene assigned.
- trichloroethene [extracellular] → trichloroethene [cytosol]. MAR07115, no gene assigned.
- bromobenzene [extracellular] → bromobenzene [cytosol]. MAR07117, no gene assigned.
- 7,12-dimethylbenz[a]anthracene [extracellular] → 7,12-dimethylbenz[a]anthracene [cytosol]. MAR07119, no gene assigned.
- 4-(n-nitrosomethylamino)-1-(3-pyridyl)-1-butanone [extracellular] → 4-(n-nitrosomethylamino)-1-(3-pyridyl)-1-butanone [cytosol]. MAR07121, no gene assigned.
- 1-nitronaphthalene [extracellular] → 1-nitronaphthalene [cytosol]. MAR07123, no gene assigned.
- 1,1-dichloroethylene [extracellular] → 1,1-dichloroethylene [cytosol]. MAR07125, no gene assigned.
- 1,2-dibromoethane [extracellular] → 1,2-dibromoethane [cytosol]. MAR07127, no gene assigned.
- heparan sulfate proteoglycan [Golgi apparatus] → heparan sulfate proteoglycan [extracellular]. MAR07223, no gene assigned.
- heparan sulfate proteoglycan [extracellular] → heparan sulfate proteoglycan [lysosome]. MAR07224, no gene assigned.
- xylitol [cytosol] ⇌ xylitol [extracellular]. MAR07253, no gene assigned.
- keratan sulfate I [Golgi apparatus] → keratan sulfate I [extracellular]. MAR07372, no gene assigned.
- keratan sulfate I [extracellular] → keratan sulfate I [lysosome]. MAR07374, no gene assigned.
- keratan sulfate II (core 2-linked) [Golgi apparatus] → keratan sulfate II (core 2-linked) [extracellular]. MAR07453, no gene assigned.
- keratan sulfate II (core 2-linked) [extracellular] → keratan sulfate II (core 2-linked) [lysosome]. MAR07454, no gene assigned.
- keratan sulfate II (core 4-linked) [Golgi apparatus] → keratan sulfate II (core 4-linked) [extracellular]. MAR07482, no gene assigned.
- keratan sulfate II (core 4-linked) [extracellular] → keratan sulfate II (core 4-linked) [lysosome]. MAR07483, no gene assigned.
- chondroitin sulfate A (GalNAc4S-GlcA) proteoglycan [Golgi apparatus] → chondroitin sulfate A (GalNAc4S-GlcA) proteoglycan [extracellular]. MAR07499, encoded by V3C99_006581 or V3C99_006620.
- chondroitin sulfate A (GalNAc4S-GlcA) proteoglycan [extracellular] → chondroitin sulfate A (GalNAc4S-GlcA) proteoglycan [lysosome]. MAR07500, no gene assigned.
- chondroitin sulfate B - dermatan sulfate (IdoA2S-GalNAc4S) proteoglycan [Golgi apparatus] → chondroitin sulfate B - dermatan sulfate (IdoA2S-GalNAc4S) proteoglycan [extracellular]. MAR07511, no gene assigned.
- chondroitin sulfate B - dermatan sulfate (IdoA2S-GalNAc4S) proteoglycan [extracellular] → chondroitin sulfate B - dermatan sulfate (IdoA2S-GalNAc4S) proteoglycan [lysosome]. MAR07512, no gene assigned.
- chondroitin sulfate C (GalNAc6S-GlcA) proteoglycan [Golgi apparatus] → chondroitin sulfate C (GalNAc6S-GlcA) proteoglycan [extracellular]. MAR07523, no gene assigned.
- chondroitin sulfate C (GalNAc6S-GlcA) proteoglycan [extracellular] → chondroitin sulfate C (GalNAc6S-GlcA) proteoglycan [lysosome]. MAR07524, no gene assigned.
- chondroitin sulfate D (GlcNAc6S-GlcA2S) proteoglycan [Golgi apparatus] → chondroitin sulfate D (GlcNAc6S-GlcA2S) proteoglycan [extracellular]. MAR07539, no gene assigned.
- chondroitin sulfate D (GlcNAc6S-GlcA2S) proteoglycan [extracellular] → chondroitin sulfate D (GlcNAc6S-GlcA2S) proteoglycan [lysosome]. MAR07540, no gene assigned.
- chondroitin sulfate E (GalNAc4,6diS-GlcA) proteoglycan [Golgi apparatus] → chondroitin sulfate E (GalNAc4,6diS-GlcA) proteoglycan [extracellular]. MAR07555, no gene assigned.
- chondroitin sulfate E (GalNAc4,6diS-GlcA) proteoglycan [extracellular] → chondroitin sulfate E (GalNAc4,6diS-GlcA) proteoglycan [lysosome]. MAR07556, no gene assigned.
- PA6 [Golgi apparatus] → PA6 [extracellular]. MAR07579, no gene assigned.
- PA6 [extracellular] → PA6 [lysosome]. MAR07581, no gene assigned.
- n2m2nmasn [Golgi apparatus] ⇌ n2m2nmasn [extracellular]. MAR07583, no gene assigned.
- n2m2nmasn [extracellular] → n2m2nmasn [lysosome]. MAR07584, no gene assigned.
- 2-acetyl-1-alkyl-sn-glycero-3-phosphocholine [cytosol] ⇌ 2-acetyl-1-alkyl-sn-glycero-3-phosphocholine [extracellular]. MAR07608, no gene assigned.
- 1-organyl-2-lyso-sn-glycero-3-phosphocholine [cytosol] ⇌ 1-organyl-2-lyso-sn-glycero-3-phosphocholine [extracellular]. MAR07609, no gene assigned.
- 2 ATP [cytosol] + 2 H2O [cytosol] + 3 histamine [cytosol] → 2 ADP [cytosol] + 2 H+ [cytosol] + 3 histamine [extracellular] + 2 Pi [cytosol]. MAR07633, encoded by V3C99_017761.
- 3 5-hydroxy-L-tryptophan [cytosol] + 2 ATP [cytosol] + 2 H2O [cytosol] → 3 5-hydroxy-L-tryptophan [extracellular] + 2 ADP [cytosol] + 2 H+ [cytosol] + 2 Pi [cytosol]. MAR07634, encoded by V3C99_017761.
- 3 adrenaline [cytosol] + 2 ATP [cytosol] + 2 H2O [cytosol] → 2 ADP [cytosol] + 3 adrenaline [extracellular] + 2 H+ [cytosol] + 2 Pi [cytosol]. MAR07635, encoded by V3C99_017761.
- adrenaline [cytosol] ⇌ adrenaline [extracellular]. MAR09192, encoded by V3C99_005356.
- apoC-lys [cytosol] ⇌ apoC-lys [extracellular]. MAR07660, no gene assigned.
- 1-methylnicotinamide [cytosol] + ATP [cytosol] + H2O [cytosol] → 1-methylnicotinamide [extracellular] + ADP [cytosol] + H+ [cytosol] + Pi [cytosol]. MAR07679, no gene assigned.
- 1-methylnicotinamide [cytosol] ⇌ 1-methylnicotinamide [extracellular]. MAR09618, encoded by V3C99_005356.
- 3 acetylcholine [cytosol] + 2 ATP [cytosol] + 2 H2O [cytosol] → 3 acetylcholine [extracellular] + 2 ADP [cytosol] + 2 H+ [cytosol] + 2 Pi [cytosol]. MAR07681, encoded by V3C99_009415.
- PNP [cytosol] ⇌ PNP [extracellular]. MAR07690, no gene assigned.
- ATP [cytosol] + cAMP [cytosol] + H2O [cytosol] → ADP [cytosol] + cAMP [extracellular] + H+ [cytosol] + Pi [cytosol]. MAR07691, encoded by V3C99_019165.
- ATP [cytosol] + cGMP [cytosol] + H2O [cytosol] → ADP [cytosol] + cGMP [extracellular] + H+ [cytosol] + Pi [cytosol]. MAR07692, encoded by V3C99_019165.
- heme [cytosol] ⇌ heme [extracellular]. MAR07735, encoded by V3C99_008181. PMID 17129779.
- NAD+ [cytosol] → NAD+ [extracellular]. MAR07774, no gene assigned.
- ADP [cytosol] → ADP [extracellular]. MAR07781, no gene assigned.
- CTP [cytosol] → CTP [extracellular]. MAR07787, no gene assigned.
- CO [cytosol] ⇌ CO [extracellular]. MAR07798, no gene assigned.
- ethanolamine [cytosol] ⇌ ethanolamine [extracellular]. MAR07896, no gene assigned.
- dITP [cytosol] ⇌ dITP [extracellular]. MAR07900, no gene assigned.
- hemoglobin [cytosol] ⇌ hemoglobin [extracellular]. MAR07901, no gene assigned. PMID 12883891, 12856180, 11023036, 1554704, 18021224, 4553030, 793184, 8725559, 8781017, 12739169.
- dihydroneopterin [cytosol] ⇌ dihydroneopterin [extracellular]. MAR07906, no gene assigned.
- 6beta-hydroxytestosterone [cytosol] ⇌ 6beta-hydroxytestosterone [extracellular]. MAR07961, no gene assigned.
- ATP [cytosol] + estrone-glucuronide [cytosol] + H2O [cytosol] → ADP [cytosol] + estrone-glucuronide [extracellular] + H+ [cytosol] + Pi [cytosol]. MAR07964, encoded by V3C99_017265.
- androsterone-glucuronide [cytosol] + ATP [cytosol] + H2O [cytosol] → ADP [cytosol] + androsterone-glucuronide [extracellular] + H+ [cytosol] + Pi [cytosol]. MAR07967, encoded by V3C99_017265.
- 5alpha-dihydrotestosterone-sulfate [cytosol] ⇌ 5alpha-dihydrotestosterone-sulfate [extracellular]. MAR07975, no gene assigned.
- testosterone sulfate [cytosol] ⇌ testosterone sulfate [extracellular]. MAR07979, no gene assigned.
- ATP [cytosol] + etiocholan-3alpha-ol-17-one 3-glucuronide [cytosol] + H2O [cytosol] → ADP [cytosol] + etiocholan-3alpha-ol-17-one 3-glucuronide [extracellular] + H+ [cytosol] + Pi [cytosol]. MAR07982, encoded by V3C99_017265.
- 16-glucuronide-estriol [cytosol] + ATP [cytosol] + H2O [cytosol] → 16-glucuronide-estriol [extracellular] + ADP [cytosol] + H+ [cytosol] + Pi [cytosol]. MAR07986, encoded by V3C99_017265.
- 5alpha-dihydrotestosterone-glucuronide [cytosol] + ATP [cytosol] + H2O [cytosol] → 5alpha-dihydrotestosterone-glucuronide [extracellular] + ADP [cytosol] + H+ [cytosol] + Pi [cytosol]. MAR07990, encoded by V3C99_017265.
- vitamin D2 [cytosol] ⇌ vitamin D2 [extracellular]. MAR07994, no gene assigned.
- 25-hydroxyvitamin D2 [cytosol] ⇌ 25-hydroxyvitamin D2 [extracellular]. MAR07997, no gene assigned.
- calcidiol [cytosol] ⇌ calcidiol [extracellular]. MAR08010, no gene assigned.
- [protein]-L-lysine [cytosol] ⇌ [protein]-L-lysine [extracellular]. MAR08023, no gene assigned.
- [protein]-L-lysine [extracellular] ⇌ [protein]-L-lysine [nucleus]. Peptide (Lysine) Nuclear Transport via Diffusion, no gene assigned.
- [protein]-L-lysine [cytosol] ⇌ [protein]-L-lysine [nucleus]. MAR08024, no gene assigned.
- debrisoquin [cytosol] ⇌ debrisoquin [extracellular]. MAR08031, encoded by V3C99_005356.
- 4-hydroxy-debrisoquine [cytosol] ⇌ 4-hydroxy-debrisoquine [extracellular]. MAR08033, no gene assigned.
- 4-nitrocatechol [cytosol] ⇌ 4-nitrocatechol [extracellular]. MAR08035, no gene assigned.
- coumarin [cytosol] ⇌ coumarin [extracellular]. MAR08039, no gene assigned.
- umbelliferone [cytosol] ⇌ umbelliferone [extracellular]. MAR08041, no gene assigned.
- antipyrine [cytosol] ⇌ antipyrine [extracellular]. MAR08042, no gene assigned.
- edaravone [cytosol] ⇌ edaravone [extracellular]. MAR08044, no gene assigned.
- omeprazole [cytosol] ⇌ omeprazole [extracellular]. MAR08045, no gene assigned.
- 5-hydroxy-omeprazole [cytosol] ⇌ 5-hydroxy-omeprazole [extracellular]. MAR08047, no gene assigned.
- paclitaxel [cytosol] ⇌ paclitaxel [extracellular]. MAR08048, no gene assigned.
- 6-hydroxypaclitaxel [cytosol] ⇌ 6-hydroxypaclitaxel [extracellular]. MAR08050, no gene assigned.
- tolbutamide [cytosol] ⇌ tolbutamide [extracellular]. MAR08051, no gene assigned.
- 4-hydroxy-tolbutamide [cytosol] ⇌ 4-hydroxy-tolbutamide [extracellular]. MAR08053, no gene assigned.
- nifedipine [cytosol] ⇌ nifedipine [extracellular]. MAR08054, no gene assigned.
- hydroxy-nifedipine [cytosol] ⇌ hydroxy-nifedipine [extracellular]. MAR08056, no gene assigned.
- ebastine [cytosol] ⇌ ebastine [extracellular]. MAR08057, no gene assigned.
- hydroxylated-ebastine [cytosol] ⇌ hydroxylated-ebastine [extracellular]. MAR08061, no gene assigned.
- deoxyribose [cytosol] ⇌ deoxyribose [extracellular]. MAR08073, no gene assigned.
- 2-methylcitrate [cytosol] ⇌ 2-methylcitrate [extracellular]. MAR08079, no gene assigned.
- 3,4-dihydroxyphenylethyleneglycol [cytosol] ⇌ 3,4-dihydroxyphenylethyleneglycol [extracellular]. MAR08080, no gene assigned.
- norepinephrine sulfate [cytosol] → norepinephrine sulfate [extracellular]. MAR08095, no gene assigned.
- 4-nitrophenyl-sulfate [cytosol] ⇌ 4-nitrophenyl-sulfate [extracellular]. MAR08101, no gene assigned.
- 4-pyridoxate [cytosol] + ATP [cytosol] + H2O [cytosol] → 4-pyridoxate [extracellular] + ADP [cytosol] + H+ [cytosol] + Pi [cytosol]. MAR08103, no gene assigned.
- 5-alpha-dihydrotestosterone [cytosol] ⇌ 5-alpha-dihydrotestosterone [extracellular]. MAR08104, no gene assigned.
- gal-glcnac-gal-globoside [cytosol] ⇌ gal-glcnac-gal-globoside [extracellular]. MAR08154, no gene assigned.
- sialyl(1,3)-sialyl(2,6)-galactosylgloboside [cytosol] ⇌ sialyl(1,3)-sialyl(2,6)-galactosylgloboside [extracellular]. MAR08158, no gene assigned.
- sialyl(2,3)-sialyl(2,6)-galactosylgloboside [cytosol] ⇌ sialyl(2,3)-sialyl(2,6)-galactosylgloboside [extracellular]. MAR08161, no gene assigned.
- disialylgalactosylgloboside [cytosol] ⇌ disialylgalactosylgloboside [extracellular]. MAR08164, no gene assigned.
- digalactosylceramidesulfate [cytosol] ⇌ digalactosylceramidesulfate [extracellular]. MAR08214, no gene assigned.
- fucosyl-galactosylgloboside [cytosol] ⇌ fucosyl-galactosylgloboside [extracellular]. MAR08223, no gene assigned.
- acetyl-CoA [cytosol] ⇌ acetyl-CoA [Golgi apparatus]. MAR08225, encoded by V3C99_013341.
- 9-O-acetylated-GD3 [cytosol] ⇌ 9-O-acetylated-GD3 [extracellular]. MAR08229, no gene assigned.
- 9-O-acetylated-GT3 [cytosol] ⇌ 9-O-acetylated-GT3 [extracellular]. MAR08231, no gene assigned.
- sphinganine-1-phosphate [cytosol] ⇌ sphinganine-1-phosphate [extracellular]. MAR08240, no gene assigned.
- sphingosylphosphorylcholine [cytosol] ⇌ sphingosylphosphorylcholine [extracellular]. MAR08247, no gene assigned.
- galgalgalthcrm heparan sulfate [cytosol] ⇌ galgalgalthcrm heparan sulfate [extracellular]. MAR08253, no gene assigned.
- fucacgalfucgalacglcgalgluside heparan sulfate [cytosol] ⇌ fucacgalfucgalacglcgalgluside heparan sulfate [extracellular]. MAR08266, no gene assigned.
- fucgalfucgalacglcgalgluside heparan sulfate [cytosol] ⇌ fucgalfucgalacglcgalgluside heparan sulfate [extracellular]. MAR08270, no gene assigned.
- glycolipid [cytosol] ⇌ glycolipid [extracellular]. MAR08273, no gene assigned.
- galfuc12gal14acglcgalgluside heparan sulfate [cytosol] ⇌ galfuc12gal14acglcgalgluside heparan sulfate [extracellular]. MAR08283, no gene assigned.
- type III A glycolipid [cytosol] ⇌ type III A glycolipid [extracellular]. MAR08290, no gene assigned.
- type IIIAb [cytosol] ⇌ type IIIAb [extracellular]. MAR08297, no gene assigned.
- galfucgalacglcgal14acglcgalgluside heparan sulfate [cytosol] ⇌ galfucgalacglcgal14acglcgalgluside heparan sulfate [extracellular]. MAR08300, no gene assigned.
- galgalfucfucgalacglcgalacglcgal14acglcgalgluside heparan sulfate [cytosol] ⇌ galgalfucfucgalacglcgalacglcgal14acglcgalgluside heparan sulfate [extracellular]. MAR08304, no gene assigned.
- fucfucfucgalacglc13galacglcgal14acglcgalgluside heparan sulfate [cytosol] ⇌ fucfucfucgalacglc13galacglcgal14acglcgalgluside heparan sulfate [extracellular]. MAR08311, no gene assigned.
- fucfuc132galacglcgal14acglcgalgluside heparan sulfate [cytosol] ⇌ fucfuc132galacglcgal14acglcgalgluside heparan sulfate [extracellular]. MAR08313, no gene assigned.
- fucfucfucgalacglcgal14acglcgalgluside heparan sulfate [cytosol] ⇌ fucfucfucgalacglcgal14acglcgalgluside heparan sulfate [extracellular]. MAR08315, no gene assigned.
- IV3Neu5Ac,III4Fuc-Lc4Cer [cytosol] ⇌ IV3Neu5Ac,III4Fuc-Lc4Cer [extracellular]. MAR08321, no gene assigned.
- lacto-N-fucopentaosyl-III-ceramide [cytosol] ⇌ lacto-N-fucopentaosyl-III-ceramide [extracellular]. MAR08324, no gene assigned.
- 3,8-LD1 [cytosol] ⇌ 3,8-LD1 [extracellular]. MAR08329, no gene assigned.
- III3Fuc-nLc6Cer [cytosol] ⇌ III3Fuc-nLc6Cer [extracellular]. MAR08336, no gene assigned.
- VI3NeuAc-nLc6Cer [cytosol] ⇌ VI3NeuAc-nLc6Cer [extracellular]. MAR08339, no gene assigned.
- L-arabinose [cytosol] ⇌ L-arabinose [extracellular]. MAR08340, no gene assigned.
- L-arabitol [cytosol] → L-arabitol [extracellular]. MAR08343, no gene assigned.
- chitin-component [cytosol] ⇌ chitin-component [extracellular]. MAR08374, no gene assigned.
- H2O2 [cytosol] ⇌ H2O2 [extracellular]. MAR08408, no gene assigned.
- 2,6-dimethylheptanoyl-carnitine [cytosol] ⇌ 2,6-dimethylheptanoyl-carnitine [extracellular]. MAR08420, no gene assigned.
- 1-alkyl-2-lysoglycerol-3-phosphocholine [cytosol] ⇌ 1-alkyl-2-lysoglycerol-3-phosphocholine [extracellular]. MAR08520, no gene assigned.
- tyramine-O-sulfate [cytosol] → tyramine-O-sulfate [extracellular]. MAR08536, no gene assigned.
- maltodecaose [cytosol] ⇌ maltodecaose [extracellular]. MAR08567, no gene assigned.
- maltose [cytosol] ⇌ maltose [extracellular]. MAR08586, encoded by V3C99_013641.
- androsterone [cytosol] ⇌ androsterone [extracellular]. MAR08593, no gene assigned.
- limonene [cytosol] ⇌ limonene [extracellular]. MAR08595, no gene assigned.
- (-)-trans-carveol [cytosol] ⇌ (-)-trans-carveol [extracellular]. MAR08597, no gene assigned.
- perillyl alcohol [cytosol] ⇌ perillyl alcohol [extracellular]. MAR08599, no gene assigned.
- (+)-alpha-pinene [cytosol] ⇌ (+)-alpha-pinene [extracellular]. MAR08600, no gene assigned.
- alpha-pinene-oxide [cytosol] ⇌ alpha-pinene-oxide [extracellular]. MAR08602, no gene assigned.
- aquacob(III)alamin [extracellular] → aquacob(III)alamin [cytosol]. MAR08612, no gene assigned.
- ATP [cytosol] + bilirubin-monoglucuronoside [cytosol] + H2O [cytosol] → ADP [cytosol] + bilirubin-monoglucuronoside [extracellular] + H+ [cytosol] + Pi [cytosol]. MAR08633, encoded by V3C99_017265.
- cytosine [cytosol] ⇌ cytosine [extracellular]. MAR08636, encoded by V3C99_006581 or V3C99_006620.
- ATP [cytosol] + cholate [cytosol] + H2O [cytosol] → ADP [cytosol] + cholate [extracellular] + H+ [cytosol] + Pi [cytosol]. MAR08658, encoded by V3C99_010198 or V3C99_017265.
- cortisol [cytosol] ⇌ cortisol [extracellular]. MAR08678, no gene assigned.
- corticosterone [cytosol] ⇌ corticosterone [extracellular]. MAR08679, no gene assigned.
- 3-mercaptolactate-cysteine-disulfide [cytosol] → 3-mercaptolactate-cysteine-disulfide [extracellular]. MAR08686, no gene assigned.
- beta-carotene [cytosol] ⇌ beta-carotene [extracellular]. MAR08696, no gene assigned.
- dopamine-3-O-sulfate [cytosol] → dopamine-3-O-sulfate [extracellular]. MAR08723, no gene assigned.
- D-tagatose [extracellular] → D-tagatose [cytosol]. MAR08760, no gene assigned.
- phenylacetylglutamine [cytosol] ⇌ phenylacetylglutamine [extracellular]. MAR08797, no gene assigned.
- dehydroascorbic acid [cytosol] ⇌ dehydroascorbic acid [extracellular]. MAR08846, encoded by V3C99_013641.
- 3,5,3-triiodothyronine-4-sulfate [cytosol] → 3,5,3-triiodothyronine-4-sulfate [extracellular]. MAR08849, no gene assigned.
- ATP [cytosol] + H2O [cytosol] + testosterone glucuronide [cytosol] → ADP [cytosol] + H+ [cytosol] + Pi [cytosol] + testosterone glucuronide [extracellular]. MAR08850, encoded by V3C99_017265.
- testosterone [cytosol] ⇌ testosterone [extracellular]. MAR08852, no gene assigned.
- thromboxane A2 [cytosol] ⇌ thromboxane A2 [extracellular]. MAR08854, no gene assigned.
- 12-hydroxydodecanoic acid [cytosol] ⇌ 12-hydroxydodecanoic acid [extracellular]. MAR08863, no gene assigned.
- 14-hydroxytetradecanoic acid [cytosol] ⇌ 14-hydroxytetradecanoic acid [extracellular]. MAR08864, no gene assigned.
- 16-hydroxyhexadecanoic acid [cytosol] ⇌ 16-hydroxyhexadecanoic acid [extracellular]. MAR08865, no gene assigned.
- 19-hydroxytestosterone [cytosol] ⇌ 19-hydroxytestosterone [extracellular]. MAR08866, no gene assigned.
- aflatoxin B1-exo-8,9-epoxide [cytosol] ⇌ aflatoxin B1-exo-8,9-epoxide [extracellular]. MAR08869, no gene assigned.
- estradiol-17beta [cytosol] ⇌ estradiol-17beta [extracellular]. MAR08870, no gene assigned.
- IV3NeuAc,III3Fuc-nLc4Cer [cytosol] ⇌ IV3NeuAc,III3Fuc-nLc4Cer [extracellular]. MAR08873, no gene assigned.
- globoside [cytosol] ⇌ globoside [extracellular]. MAR08878, no gene assigned.
- GD1beta [cytosol] ⇌ GD1beta [extracellular]. MAR08881, no gene assigned.
- GD1c [cytosol] ⇌ GD1c [extracellular]. MAR08883, no gene assigned.
- ATP [cytosol] + H2O [cytosol] + K+ [extracellular] → ADP [cytosol] + H+ [cytosol] + K+ [cytosol] + Pi [cytosol]. MAR08892, encoded by V3C99_017689.
- glycerate [cytosol] → glycerate [extracellular]. MAR08893, no gene assigned.
- GP1calpha [cytosol] ⇌ GP1calpha [extracellular]. MAR08896, no gene assigned.
- GP1c [cytosol] ⇌ GP1c [extracellular]. MAR08898, no gene assigned.
- GQ1balpha [cytosol] ⇌ GQ1balpha [extracellular]. MAR08899, no gene assigned.
- GQ1b [cytosol] ⇌ GQ1b [extracellular]. MAR08901, no gene assigned.
- GT1a [cytosol] ⇌ GT1a [extracellular]. MAR08903, no gene assigned.
- 4-hydroxy-17beta-estradiol [cytosol] ⇌ 4-hydroxy-17beta-estradiol [extracellular]. MAR08905, no gene assigned.
- 4-hydroxyphenylacetate [cytosol] ⇌ 4-hydroxyphenylacetate [extracellular]. MAR08907, no gene assigned.
- lactose [Golgi apparatus] → lactose [cytosol]. MAR08913, no gene assigned.
- lactose [cytosol] ⇌ lactose [lysosome]. MAR08763, no gene assigned.
- Na+ [extracellular] + NH3 [cytosol] → Na+ [cytosol] + NH3 [extracellular]. MAR08925, encoded by V3C99_009975 or V3C99_011916.
- (1R,2S)-naphthalene 1,2-oxide [cytosol] ⇌ (1R,2S)-naphthalene 1,2-oxide [extracellular]. MAR08927, no gene assigned.
- progesterone [cytosol] ⇌ progesterone [extracellular]. MAR08931, no gene assigned.
- XTP [cytosol] ⇌ XTP [extracellular]. MAR09173, no gene assigned.
- itaconate [cytosol] ⇌ itaconate [extracellular]. MAR09175, no gene assigned.
- estriol [cytosol] ⇌ estriol [extracellular]. MAR09176, no gene assigned.
- D-arginine [cytosol] ⇌ D-arginine [extracellular]. MAR09182, no gene assigned.
- ADP-glucose [cytosol] ⇌ ADP-glucose [extracellular]. MAR09183, no gene assigned.
- ADP-mannose [cytosol] ⇌ ADP-mannose [extracellular]. MAR09184, no gene assigned.
- D-ribulose [cytosol] ⇌ D-ribulose [extracellular]. MAR09185, no gene assigned.
- glucose-1,6-bisphosphate [cytosol] ⇌ glucose-1,6-bisphosphate [extracellular]. MAR09187, no gene assigned.
- hyodeoxycholate [cytosol] ⇌ hyodeoxycholate [extracellular]. MAR09188, no gene assigned.
- glycodeoxycholate [cytosol] ⇌ glycodeoxycholate [extracellular]. MAR09189, no gene assigned.
- agmatine [cytosol] ⇌ agmatine [extracellular]. MAR09193, encoded by V3C99_005356.
- creatinine [cytosol] ⇌ creatinine [extracellular]. MAR09195, encoded by V3C99_005356.
- Fe3+ [extracellular] → Fe3+ [cytosol]. MAR09196, encoded by V3C99_017246.
- urate [extracellular] → urate [cytosol]. MAR09198, encoded by V3C99_007601 or V3C99_007931 or V3C99_017719 or V3C99_017759.
- lipoic acid [extracellular] + 2 Na+ [extracellular] → lipoic acid [cytosol] + 2 Na+ [cytosol]. MAR09608, encoded by V3C99_009171. PMID 9516450, 10329687, 15561972.
- L-iduronic acid [cytosol] → L-iduronic acid [extracellular]. MAR09636, no gene assigned.
- 5-deoxyadenosine [cytosol] ⇌ 5-deoxyadenosine [extracellular]. MAR09637, no gene assigned.
- 4-aminobutanal [cytosol] ⇌ 4-aminobutanal [extracellular]. MAR09638, no gene assigned.
- alloxan [cytosol] ⇌ alloxan [extracellular]. MAR09639, no gene assigned.
- sphingosine [cytosol] ⇌ sphingosine [extracellular]. MAR09641, no gene assigned.
- ADP-ribose-2-phosphate [cytosol] ⇌ ADP-ribose-2-phosphate [extracellular]. MAR09642, no gene assigned.
- G00040 [cytosol] ⇌ G00040 [extracellular]. MAR09643, no gene assigned.
- G00079 [cytosol] ⇌ G00079 [extracellular]. MAR09644, no gene assigned.
- G00082 [cytosol] ⇌ G00082 [extracellular]. MAR09645, no gene assigned.
- V3(NeuAc)2-Gb5Cer [cytosol] ⇌ V3(NeuAc)2-Gb5Cer [extracellular]. MAR09647, no gene assigned.
- coproporphyrin I [cytosol] ⇌ coproporphyrin I [extracellular]. MAR09649, no gene assigned.
- coproporphyrin III [cytosol] ⇌ coproporphyrin III [extracellular]. MAR09650, no gene assigned.
- G00086 [cytosol] ⇌ G00086 [extracellular]. MAR09651, no gene assigned.
- homovanillate [cytosol] → homovanillate [extracellular]. MAR09652, no gene assigned.
- 4-hydroxyretinoic acid [cytosol] ⇌ 4-hydroxyretinoic acid [extracellular]. MAR09656, no gene assigned.
- 3-deoxy-D-glycero-D-galacto-2-nonulosonic acid [cytosol] ⇌ 3-deoxy-D-glycero-D-galacto-2-nonulosonic acid [extracellular]. MAR09657, no gene assigned.
- eumelanin [cytosol] ⇌ eumelanin [extracellular]. MAR09659, no gene assigned.
- dolichol [cytosol] → dolichol [extracellular]. MAR09720, no gene assigned.
- glycogen [cytosol] ⇌ glycogen [extracellular]. MAR09728, no gene assigned.
- D-glucitol [cytosol] ⇌ D-glucitol [extracellular]. MAR04312, encoded by V3C99_002839 or V3C99_009340 or V3C99_010290 or V3C99_013504 or V3C99_016837.